MapMan bin: Polyamine metabolism > cadaverine biosynthesis > lysine decarboxylase
Species: Gossypium hirsutum
Database: MapMan bin assignment (PLAZA 5.0)
Identifier: 8.3.1
Parent bin: Polyamine metabolism > cadaverine biosynthesis

Genes assigned to this bin (2):
- Gohir.A05G001100
- Gohir.D05G001400
